Tyrosine metabolism in Saccharomyces cerevisiae S288C
Subsystem of ecMitoYeast_batch (mitoYeast-GEM), a genome-scale metabolic model of Saccharomyces cerevisiae S288C. It holds 82 reactions and 17 genes.

- acetaldehyde + H+ + NADH => pmet_r_0165 in the mitochondrion. mitochondrial alcohol dehydrogenase (arm), encoded by ADH4 [YGL256W] or ADH3 [YMR083W].
- 3.0864e-07 holo_prot_P10127 + pmet_r_0165 => ethanol + NAD in the mitochondrion. mitochondrial alcohol dehydrogenase (No1), encoded by ADH4 [YGL256W].
- 9.8155e-07 holo_prot_P07246 + pmet_r_0165 => ethanol + NAD in the mitochondrion. mitochondrial alcohol dehydrogenase (No2), encoded by ADH3 [YMR083W].
- 2-methylbutanal + H+ + NADH => pmet_r_0166 in the cytoplasm. aldehyde dehydrogenase (2-methylbutanol, NAD) (arm), encoded by ADH5 [YBR145W] or SFA1 [YDL168W] or ADH1 [YOL086C].
- 3.1281e-05 holo_prot_P38113 + pmet_r_0166 => 2-methylbutanol + NAD in the cytoplasm. aldehyde dehydrogenase (2-methylbutanol, NAD) (No1), encoded by ADH5 [YBR145W].
- 8.0515e-06 holo_prot_P32771 + pmet_r_0166 => 2-methylbutanol + NAD in the cytoplasm. aldehyde dehydrogenase (2-methylbutanol, NAD) (No2), encoded by SFA1 [YDL168W].
- 3.0864e-07 holo_prot_P00330 + pmet_r_0166 => 2-methylbutanol + NAD in the cytoplasm. aldehyde dehydrogenase (2-methylbutanol, NAD) (No3), encoded by ADH1 [YOL086C].
- 2-methylbutanal + H+ + NADH => pmet_r_0167 in the mitochondrion. aldehyde dehydrogenase (2-methylbutanol, NAD) (arm), encoded by ADH4 [YGL256W] or ADH3 [YMR083W].
- 3.0864e-07 holo_prot_P10127 + pmet_r_0167 => 2-methylbutanol + NAD in the mitochondrion. aldehyde dehydrogenase (2-methylbutanol, NAD) (No1), encoded by ADH4 [YGL256W].
- 3.1281e-05 holo_prot_P07246 + pmet_r_0167 => 2-methylbutanol + NAD in the mitochondrion. aldehyde dehydrogenase (2-methylbutanol, NAD) (No2), encoded by ADH3 [YMR083W].
- H+ + NADH + phenylacetaldehyde => pmet_r_0169 in the cytoplasm. aldehyde dehydrogenase (2-phenylethanol, NAD) (arm), encoded by ADH5 [YBR145W] or SFA1 [YDL168W] or ADH1 [YOL086C].
- 3.1281e-05 holo_prot_P38113 + pmet_r_0169 => 2-phenylethanol + NAD in the cytoplasm. aldehyde dehydrogenase (2-phenylethanol, NAD) (No1), encoded by ADH5 [YBR145W].
- 8.0515e-06 holo_prot_P32771 + pmet_r_0169 => 2-phenylethanol + NAD in the cytoplasm. aldehyde dehydrogenase (2-phenylethanol, NAD) (No2), encoded by SFA1 [YDL168W].
- 3.0864e-07 holo_prot_P00330 + pmet_r_0169 => 2-phenylethanol + NAD in the cytoplasm. aldehyde dehydrogenase (2-phenylethanol, NAD) (No3), encoded by ADH1 [YOL086C].
- H+ + NADH + phenylacetaldehyde => pmet_r_0170 in the mitochondrion. aldehyde dehydrogenase (2-phenylethanol, NAD) (arm), encoded by ADH4 [YGL256W] or ADH3 [YMR083W].
- 3.0864e-07 holo_prot_P10127 + pmet_r_0170 => 2-phenylethanol + NAD in the mitochondrion. aldehyde dehydrogenase (2-phenylethanol, NAD) (No1), encoded by ADH4 [YGL256W].
- 3.1281e-05 holo_prot_P07246 + pmet_r_0170 => 2-phenylethanol + NAD in the mitochondrion. aldehyde dehydrogenase (2-phenylethanol, NAD) (No2), encoded by ADH3 [YMR083W].
- 3-aminopropanal + H2O + NAD => pmet_r_0172 in the cytoplasm. aldehyde dehydrogenase (3-aminopropanal, NAD) (arm), encoded by HFD1 [YMR110C] or ALD3 [YMR169C] or ALD2 [YMR170C].
- 4.1152e-06 holo_prot_Q04458 + pmet_r_0172 => beta-alanine + 2 H+ + NADH in the cytoplasm. aldehyde dehydrogenase (3-aminopropanal, NAD) (No1), encoded by HFD1 [YMR110C].
- 4.1152e-06 holo_prot_P54114 + pmet_r_0172 => beta-alanine + 2 H+ + NADH in the cytoplasm. aldehyde dehydrogenase (3-aminopropanal, NAD) (No2), encoded by ALD3 [YMR169C].
- 8.7627e-06 holo_prot_P47771 + pmet_r_0172 => beta-alanine + 2 H+ + NADH in the cytoplasm. aldehyde dehydrogenase (3-aminopropanal, NAD) (No3), encoded by ALD2 [YMR170C].
- 3-methylbutanal + H+ + NADH => pmet_r_0179 in the cytoplasm. aldehyde dehydrogenase (isoamyl alcohol, NAD) (arm), encoded by ADH5 [YBR145W] or SFA1 [YDL168W] or ADH1 [YOL086C].
- 3.1281e-05 holo_prot_P38113 + pmet_r_0179 => isoamylol + NAD in the cytoplasm. aldehyde dehydrogenase (isoamyl alcohol, NAD) (No1), encoded by ADH5 [YBR145W].
- 8.0515e-06 holo_prot_P32771 + pmet_r_0179 => isoamylol + NAD in the cytoplasm. aldehyde dehydrogenase (isoamyl alcohol, NAD) (No2), encoded by SFA1 [YDL168W].
- 3.0864e-07 holo_prot_P00330 + pmet_r_0179 => isoamylol + NAD in the cytoplasm. aldehyde dehydrogenase (isoamyl alcohol, NAD) (No3), encoded by ADH1 [YOL086C].
- 3-methylbutanal + H+ + NADH => pmet_r_0180 in the mitochondrion. aldehyde dehydrogenase (isoamyl alcohol, NAD) (arm), encoded by ADH4 [YGL256W] or ADH3 [YMR083W].
- 3.0864e-07 holo_prot_P10127 + pmet_r_0180 => isoamylol + NAD in the mitochondrion. aldehyde dehydrogenase (isoamyl alcohol, NAD) (No1), encoded by ADH4 [YGL256W].
- 3.1281e-05 holo_prot_P07246 + pmet_r_0180 => isoamylol + NAD in the mitochondrion. aldehyde dehydrogenase (isoamyl alcohol, NAD) (No2), encoded by ADH3 [YMR083W].
- H+ + isobutyraldehyde + NADH => pmet_r_0182 in the cytoplasm. aldehyde dehydrogenase (isobutyl alcohol, NAD) (arm), encoded by ADH5 [YBR145W] or SFA1 [YDL168W] or ADH1 [YOL086C].
- 3.1281e-05 holo_prot_P38113 + pmet_r_0182 => isobutanol + NAD in the cytoplasm. aldehyde dehydrogenase (isobutyl alcohol, NAD) (No1), encoded by ADH5 [YBR145W].
- 8.0515e-06 holo_prot_P32771 + pmet_r_0182 => isobutanol + NAD in the cytoplasm. aldehyde dehydrogenase (isobutyl alcohol, NAD) (No2), encoded by SFA1 [YDL168W].
- 3.0864e-07 holo_prot_P00330 + pmet_r_0182 => isobutanol + NAD in the cytoplasm. aldehyde dehydrogenase (isobutyl alcohol, NAD) (No3), encoded by ADH1 [YOL086C].
- H+ + isobutyraldehyde + NADH => pmet_r_0183 in the mitochondrion. aldehyde dehydrogenase (isobutyl alcohol, NAD) (arm), encoded by ADH4 [YGL256W] or ADH3 [YMR083W].
- 3.0864e-07 holo_prot_P10127 + pmet_r_0183 => isobutanol + NAD in the mitochondrion. aldehyde dehydrogenase (isobutyl alcohol, NAD) (No1), encoded by ADH4 [YGL256W].
- 3.1281e-05 holo_prot_P07246 + pmet_r_0183 => isobutanol + NAD in the mitochondrion. aldehyde dehydrogenase (isobutyl alcohol, NAD) (No2), encoded by ADH3 [YMR083W].
- H2O + NAD + phenylacetaldehyde => pmet_r_0185 in the cytoplasm. aldehyde dehydrogenase (phenylacetaldehyde, NAD) (arm), encoded by ALD3 [YMR169C] or ALD2 [YMR170C].
- 5.5556e-06 holo_prot_P54114 + pmet_r_0185 => 2 H+ + NADH + phenylacetic acid in the cytoplasm. aldehyde dehydrogenase (phenylacetaldehyde, NAD) (No1), encoded by ALD3 [YMR169C].
- 8.7627e-06 holo_prot_P47771 + pmet_r_0185 => 2 H+ + NADH + phenylacetic acid in the cytoplasm. aldehyde dehydrogenase (phenylacetaldehyde, NAD) (No2), encoded by ALD2 [YMR170C].
- H+ + indol-3-ylacetaldehyde + NADH => pmet_r_0186 in the cytoplasm. aldehyde dehydrogenase (tryptophol, NAD) (arm), encoded by ADH5 [YBR145W] or SFA1 [YDL168W] or ADH1 [YOL086C].
- 3.1281e-05 holo_prot_P38113 + pmet_r_0186 => NAD + tryptophol in the cytoplasm. aldehyde dehydrogenase (tryptophol, NAD) (No1), encoded by ADH5 [YBR145W].
- 8.0515e-06 holo_prot_P32771 + pmet_r_0186 => NAD + tryptophol in the cytoplasm. aldehyde dehydrogenase (tryptophol, NAD) (No2), encoded by SFA1 [YDL168W].
- 3.0864e-07 holo_prot_P00330 + pmet_r_0186 => NAD + tryptophol in the cytoplasm. aldehyde dehydrogenase (tryptophol, NAD) (No3), encoded by ADH1 [YOL086C].
- H+ + indol-3-ylacetaldehyde + NADH => pmet_r_0187 in the mitochondrion. aldehyde dehydrogenase (tryptophol, NAD) (arm), encoded by ADH4 [YGL256W] or ADH3 [YMR083W].
- 3.0864e-07 holo_prot_P10127 + pmet_r_0187 => NAD + tryptophol in the mitochondrion. aldehyde dehydrogenase (tryptophol, NAD) (No1), encoded by ADH4 [YGL256W].
- 3.1281e-05 holo_prot_P07246 + pmet_r_0187 => NAD + tryptophol in the mitochondrion. aldehyde dehydrogenase (tryptophol, NAD) (No2), encoded by ADH3 [YMR083W].
- formaldehyde + glutathione + NAD + 0.00021701 holo_prot_P32771 => H+ + NADH + S-formylglutathione in the cytoplasm. formaldehyde dehydrogenase (No1), encoded by SFA1 [YDL168W].
- H2O + NADP(+) + succinic semialdehyde + 0.000466012 holo_prot_P38067 => 2 H+ + NADPH + succinate in the cytoplasm. succinate-semialdehyde dehydrogenase (NADP) (No1), encoded by UGA2 [YBR006W].
- 2-oxoadipic acid + L-glutamate => pmet_r_0018 in the cytoplasm. 2-aminoadipate transaminase (arm), encoded by YER152C or ARO8 [YGL202W] or BNA3 [YJL060W].
- 1.8038e-07 holo_prot_P10356 + pmet_r_0018 => 2-oxoglutarate + L-2-aminoadipate in the cytoplasm. 2-aminoadipate transaminase (No1), encoded by YER152C.
- 2-oxoglutarate + L-aspartate + 8.6266e-07 holo_prot_P23542 => L-glutamate + oxaloacetate in the cytoplasm. aspartate transaminase (No1), encoded by AAT2 [YLR027C].
- 3-(imidazol-4-yl)-2-oxopropyl dihydrogen phosphate + L-glutamate + 8.9606e-08 holo_prot_P07172 => 2-oxoglutarate + L-histidinol phosphate in the cytoplasm. histidinol-phosphate transaminase (No1), encoded by HIS5 [YIL116W].
- 2-oxoglutarate + erythro-4-hydroxy-L-glutamic acid + 8.6266e-07 holo_prot_P23542 => 4-hydroxy-2-oxoglutarate + L-glutamate in the cytoplasm. L-erythro-4-hydroxyglutamate:2-oxoglutarate aminotransferase (No1), encoded by AAT2 [YLR027C].
- 3-(4-hydroxyphenyl)pyruvate + L-glutamate + 2.3148e-07 holo_prot_P53090 => 2-oxoglutarate + L-tyrosine in the cytoplasm. tyrosine transaminase (No1), encoded by ARO8 [YGL202W].
- 2-oxoglutarate + L-phenylalanine + 2.3148e-07 holo_prot_P53090 => keto-phenylpyruvate + L-glutamate in the cytoplasm. phenylalanine transaminase (No1), encoded by ARO8 [YGL202W].
- keto-phenylpyruvate + L-tryptophan + 7.9365e-07 holo_prot_P38840 => indole-3-pyruvate + L-phenylalanine in the cytoplasm. tryptophan transaminase (No1), encoded by ARO9 [YHR137W].
- L-phenylalanine + pyruvate + 2.3148e-07 holo_prot_P38840 => keto-phenylpyruvate + L-alanine in the cytoplasm. phenylalanine transaminase (No1), encoded by ARO9 [YHR137W].
- keto-phenylpyruvate + L-glutamate + 2.3148e-07 holo_prot_P53090 => 2-oxoglutarate + L-phenylalanine in the cytoplasm. phenylalanine transaminase (reversible) (No1), encoded by ARO8 [YGL202W].
- 2-oxoglutarate + L-tryptophan + 7.9365e-07 holo_prot_P53090 => indole-3-pyruvate + L-glutamate in the cytoplasm. tryptophan transaminase (No1), encoded by ARO8 [YGL202W].
- L-glutamate + oxaloacetate + 4.8393e-07 holo_prot_P23542 => 2-oxoglutarate + L-aspartate in the cytoplasm. aspartate transaminase (reversible) (No1), encoded by AAT2 [YLR027C].
- 2-oxoglutarate + L-2-aminoadipate => pmet_r_0018_REV in the cytoplasm. 2-aminoadipate transaminase (reversible) (arm), encoded by YER152C or ARO8 [YGL202W] or BNA3 [YJL060W].
- 9.992e-07 holo_prot_P10356 + pmet_r_0018_REV => 2-oxoadipic acid + L-glutamate in the cytoplasm. 2-aminoadipate transaminase (reversible) (No1), encoded by YER152C.
- 9.992e-07 holo_prot_P53090 + pmet_r_0018_REV => 2-oxoadipic acid + L-glutamate in the cytoplasm. 2-aminoadipate transaminase (reversible) (No2), encoded by ARO8 [YGL202W].
- 3.6216e-05 holo_prot_P47039 + pmet_r_0018_REV => 2-oxoadipic acid + L-glutamate in the cytoplasm. 2-aminoadipate transaminase (reversible) (No3), encoded by BNA3 [YJL060W].
- 2-oxoglutarate + L-tyrosine + 5.5556e-07 holo_prot_P53090 => 3-(4-hydroxyphenyl)pyruvate + L-glutamate in the cytoplasm. tyrosine transaminase (reversible) (No1), encoded by ARO8 [YGL202W].
- 3-(4-hydroxyphenyl)pyruvate + L-alanine + 1.8038e-07 holo_prot_P38840 => L-tyrosine + pyruvate in the cytoplasm. tyrosine transaminase (No1), encoded by ARO9 [YHR137W].
- L-tyrosine + pyruvate + 5.5556e-07 holo_prot_P38840 => 3-(4-hydroxyphenyl)pyruvate + L-alanine in the cytoplasm. tyrosine transaminase (reversible) (No1), encoded by ARO9 [YHR137W].
- keto-phenylpyruvate + L-alanine + 1.8038e-07 holo_prot_P38840 => L-phenylalanine + pyruvate in the cytoplasm. phenylalanine transaminase (reversible) (No1), encoded by ARO9 [YHR137W].
- 2.3148e-07 holo_prot_P53090 + pmet_r_0018 => 2-oxoglutarate + L-2-aminoadipate in the cytoplasm. 2-aminoadipate transaminase (No2), encoded by ARO8 [YGL202W].
- 1.8038e-07 holo_prot_P47039 + pmet_r_0018 => 2-oxoglutarate + L-2-aminoadipate in the cytoplasm. 2-aminoadipate transaminase (No3), encoded by BNA3 [YJL060W].
- ethanol + NAD + 1.9425e-06 holo_prot_P00331 => acetaldehyde + H+ + NADH in the cytoplasm. alcohol dehydrogenase (ethanol to acetaldehyde) (No1), encoded by ADH2 [YMR303C].
- acetaldehyde + H+ + NADH => pmet_r_2115 in the cytoplasm. alcohol dehydrogenase, (acetaldehyde to ethanol) (arm), encoded by ADH5 [YBR145W] or ADH1 [YOL086C].
- 9.8155e-07 holo_prot_P38113 + pmet_r_2115 => ethanol + NAD in the cytoplasm. alcohol dehydrogenase, (acetaldehyde to ethanol) (No1), encoded by ADH5 [YBR145W].
- 3.0864e-07 holo_prot_P00330 + pmet_r_2115 => ethanol + NAD in the cytoplasm. alcohol dehydrogenase, (acetaldehyde to ethanol) (No2), encoded by ADH1 [YOL086C].
- acetaldehyde + H2O + NAD => pmet_r_2116 in the cytoplasm. acetaldehyde dehydrogenase (arm), encoded by HFD1 [YMR110C] or ALD2 [YMR170C].
- 1.41e-05 holo_prot_Q04458 + pmet_r_2116 => acetate + H+ + NADH in the cytoplasm. acetaldehyde dehydrogenase (No1), encoded by HFD1 [YMR110C].
- 8.7627e-06 holo_prot_P47771 + pmet_r_2116 => acetate + H+ + NADH in the cytoplasm. acetaldehyde dehydrogenase (No2), encoded by ALD2 [YMR170C].
- L-glutamate + oxaloacetate + 4.8393e-07 holo_prot_Q01802 => 2-oxoglutarate + L-aspartate in the mitochondrion. aspartate transaminase (No1), encoded by AAT1 [YKL106W].
- 2-oxoglutarate + erythro-4-hydroxy-L-glutamic acid + 8.6266e-07 holo_prot_Q01802 => 4-hydroxy-2-oxoglutarate + L-glutamate in the mitochondrion. L-erythro-4-hydroxyglutamate:2-oxoglutarate aminotransferase (No1), encoded by AAT1 [YKL106W].
- 2-oxoglutarate [peroxisome] + L-aspartate [peroxisome] + 8.6266e-07 holo_prot_P23542 [cytoplasm] => L-glutamate [peroxisome] + oxaloacetate [peroxisome]. aspartate transaminase (No1), encoded by AAT2 [YLR027C].
- 3-(4-hydroxyphenyl)pyruvate [peroxisome] + L-glutamate [peroxisome] + 4.1459e-07 holo_prot_P23542 [cytoplasm] => 2-oxoglutarate [peroxisome] + L-tyrosine [peroxisome]. tyrosine transaminase (No1), encoded by AAT2 [YLR027C].
- 2-oxoglutarate [peroxisome] + erythro-4-hydroxy-L-glutamic acid [peroxisome] + 8.6266e-07 holo_prot_P23542 [cytoplasm] => 4-hydroxy-2-oxoglutarate [peroxisome] + L-glutamate [peroxisome]. L-erythro-4-hydroxyglutamate:2-oxoglutarate aminotransferase (No1), encoded by AAT2 [YLR027C].
- L-glutamate [peroxisome] + oxaloacetate [peroxisome] + 4.8393e-07 holo_prot_P23542 [cytoplasm] => 2-oxoglutarate [peroxisome] + L-aspartate [peroxisome]. aspartate transaminase (reversible) (No1), encoded by AAT2 [YLR027C].